Transcriptional activity of SMAD2/SMAD3:SMAD4 heterotrimer

Organism: Mus musculus
Source: Reactome R-MMU-2173793; GO: DNA-templated transcription (GO:0006351)

Inferred computationally, by protein orthology, from the curated human pathway; names of forms and residue numbers follow that pathway's proteins.

References, PMID: 19135894, 18568018, 12150994, 16751101, 10199400, 10531062

Parent pathway: Generic Transcription Pathway; Signaling by TGF-beta Receptor Complex
Contains the pathways:
- SMAD2/SMAD3:SMAD4 heterotrimer regulates transcription
- Downregulation of SMAD2/3:SMAD4 transcriptional activity

Participating genes (sub-pathways included) (43): Atp1b4, Ccnc, Ccnk, Ccnt1, Ccnt2, Cdk8, Cdk9, E2f4, E2f5, Furin, Hdac1, Mapk1, Mapk3, Men1, Ncor1, Ncor2, Nedd4l, Parp1, Ppm1a, Rbl1, Rnf111, Rps27a, Ski, Skil, Smad2, Smad3, Smad4, Smad7, Smurf2, Snw1, Sp1, Tfdp1, Tfdp2, Tgif1, Tgif2, Trim33, Uba52, Ubb, Ubc, Ube2d1, Ube2d3, Usp9x, Wwtr1